L-proline biosynthesis in Sulfurimicrobium lacus

Class: Amino-acid biosynthesis. Proteins placed by automatic annotation (unreviewed entries).

Sub-pathway: L-glutamate 5-semialdehyde from L-glutamate
Step 1 of 2: glutamate 5-kinase (EC 2.7.2.11). Genes: proB (SKTS_07370, A0A6F8V9N6)
  L-glutamate + ATP = L-glutamyl 5-phosphate + ADP [RHEA:14877]
Step 2 of 2: glutamate-5-semialdehyde dehydrogenase (EC 1.2.1.41). Genes: proA (SKTS_00280, A0A6F8V846)
  L-glutamate 5-semialdehyde + phosphate + NADP(+) = L-glutamyl 5-phosphate + NADPH + H(+) [RHEA:19541]

Sub-pathway: L-proline from L-glutamate 5-semialdehyde
Step 1 of 1: pyrroline-5-carboxylate reductase (EC 1.5.1.2). Genes: proC (SKTS_00370, A0A6F8V7Q3)
  L-proline + NAD(+) = (S)-1-pyrroline-5-carboxylate + NADH + 2 H(+) [RHEA:14105]
  L-proline + NADP(+) = (S)-1-pyrroline-5-carboxylate + NADPH + 2 H(+) [RHEA:14109]
